Glycine, serine and threonine metabolism in Microscilla marina ATCC 23134
Subsystem of EMBL GEMs Microscilla marina ATCC 23134, a genome-scale metabolic model of Microscilla marina ATCC 23134. It holds 5 reactions and 3 genes.
The model file names no subsystems; reactions are grouped by the subsystem or pathway that their identifiers have in BiGG, VMH, KEGG or MetaCyc, so a group may be only a fragment of its pathway.

1. Betaine-aldehyde dehydrogenase, EC 1.2.1.8
   Betaine aldehyde + H2O + Nicotinamide adenine dinucleotide -> Glycine betaine + 2 H+ + Nicotinamide adenine dinucleotide - reduced  (cytosol)
   Genes: WP_002704815.1

2. Betaine-homocysteine S-methyltransferase, EC 2.1.1.5
   Glycine betaine + L-Homocysteine -> L-Methionine + N,N-Dimethylglycine  (cytosol)

3. DMGDH
   Flavin adenine dinucleotide oxidized + H2O + N,N-Dimethylglycine <-> Flavin adenine dinucleotide reduced + Formaldehyde + Sarcosine  (cytosol)

4. Glycine-cleavage complex, EC 1.4.4.2
   Glycine + H+ + Lipoylprotein -> CO2 + S Aminomethyldihydrolipoylprotein  (cytosol)

5. Dihydrolipoamide dehydrogenase
   Nicotinamide adenine dinucleotide + Dihydrolipoyl carrier protein LarG -> H+ + Nicotinamide adenine dinucleotide - reduced + Lipoyl carrier protein LarG  (cytosol)
   Genes: WP_002693929.1 and WP_002694782.1